L-cysteine biosynthesis in Jiangella asiatica

Class: Amino-acid biosynthesis. Proteins placed by automatic annotation (unreviewed entries).

Sub-pathway: L-cysteine from L-homocysteine and L-serine
Step 1 of 2: cystathionine beta-synthase (EC 4.2.1.22). Genes: E1269_15615 (A0A4R5D8T4)
  L-homocysteine + L-serine = L,L-cystathionine + H2O [RHEA:10112]
